Organism: Magnolia biondii
Source: MapMan bin assignment (PLAZA 5.0)

Genes assigned to this bin (2):
- MBI17_g08332_MAGBIO
- MBI11_g26445_MAGBIO

MapMan bin: Protein biosynthesis > ribosome biogenesis > small ribosomal subunit (SSU) > SSU proteome > component RPS25
Identifier: 17.1.3.1.26
Parent bin: Protein biosynthesis > ribosome biogenesis > small ribosomal subunit (SSU) > SSU proteome
